CTP biosynthesis via de novo pathway in Streptomyces mangrovisoli

Class: Pyrimidine metabolism. Proteins placed by automatic annotation (unreviewed entries).

Sub-pathway: UDP from UMP (UMPK route)
Step 1 of 1: UMP kinase (EC 2.7.4.22). Genes: pyrH (WN71_034860, A0A1J4NP13)
  UMP + ATP = UDP + ADP [RHEA:24400]

Sub-pathway: CTP from UDP
Step 2 of 2: CTP synthase (glutamine hydrolyzing) (EC 6.3.4.2). Genes: WN71_036140 (A0A1J4NLA8)
  UTP + L-glutamine + ATP + H2O = CTP + L-glutamate + ADP + phosphate + 2 H(+) [RHEA:26426]
Step 2 of 2: CTP synthase (glutamine hydrolyzing) (EC 6.3.4.2). Genes: pyrG (WN71_028290, A0A1J4NR07)
  UTP + L-glutamine + ATP + H2O = CTP + L-glutamate + ADP + phosphate + 2 H(+) [RHEA:26426]
  L-glutamine + H2O = L-glutamate + NH4(+) [RHEA:15889]
  UTP + NH4(+) + ATP = CTP + ADP + phosphate + 2 H(+) [RHEA:16597]
